A KEGG organism pathway
Organism: Sphingomonas psychrotolerans (Prokaryotes > Bacteria > Alphaproteobacteria > Sphingomonas)
Genes are placed on KEGG's reference pathway by orthology. The organism may not use every step.

## Reaction sequence 1
(1) L-Serine => O-Acetyl-L-serine. L-Serine + Acetyl-CoA <=> O-Acetyl-L-serine + CoA (R00586, EC 2.3.1.30). Catalysed by serine O-acetyltransferase: CVN68_21240.
(2) O-Acetyl-L-serine + Hydrogen sulfide => L-Cysteine. O-Acetyl-L-serine + Hydrogen sulfide <=> L-Cysteine + Acetate (R00897, EC 2.5.1.47). Catalysed by cysteine synthase: cysK (CVN68_04565), CVN68_08045.

## Reaction sequence 2
(1) Sulfate <=> Adenylyl sulfate. ATP + Sulfate <=> Diphosphate + Adenylyl sulfate (R00529, EC 2.7.7.4). Catalysed by bifunctional enzyme CysN/CysC: CVN68_21770; sulfate adenylyltransferase subunit 2: CVN68_21775.
(2) Adenylyl sulfate => 3'-Phosphoadenylyl sulfate. ATP + Adenylyl sulfate <=> ADP + 3'-Phosphoadenylyl sulfate (R00509, EC 2.7.1.25). Catalysed by bifunctional enzyme CysN/CysC: CVN68_21770.
(3) 3'-Phosphoadenylyl sulfate => Sulfite. Thioredoxin + 3'-Phosphoadenylyl sulfate <=> Thioredoxin disulfide + Sulfite + Adenosine 3',5'-bisphosphate (R02021, EC 1.8.4.8). Catalysed by phosphoadenosine phosphosulfate reductase: CVN68_06810.
(4) Sulfite <=> Hydrogen sulfide. Hydrogen sulfide + 3 NADP+ + 3 H2O <=> Sulfite + 3 NADPH + 3 H+ (R00858, EC 1.8.1.2). Catalysed by sulfite reductase (NADPH) hemoprotein beta-component: CVN68_06800.

## Reaction sequence 3 (genes listed for only part of it)
(1) S,S-Dimethyl-beta-propiothetin => 3-(Methylthio)propanoate. Reaction R10333. No gene is listed for this step.
(2) 3-(Methylthio)propanoate => 3-(Methylthio)propanoyl-CoA. ATP + 3-(Methylthio)propanoate + CoA <=> AMP + Diphosphate + 3-(Methylthio)propanoyl-CoA (R10820, EC 6.2.1.44). Catalysed by 3-(methylthio)propionyl---CoA ligase: CVN68_00485.
(3) 3-(Methylthio)propanoyl-CoA => 3-(Methylthio)acryloyl-CoA. 3-(Methylthio)propanoyl-CoA + Acceptor <=> 3-(Methylthio)acryloyl-CoA + Reduced acceptor (R11130, EC 1.3.99.41). Catalysed by 3-(methylsulfanyl)propanoyl-CoA dehydrogenase: CVN68_04545, CVN68_16825.
(4) 3-(Methylthio)acryloyl-CoA => Methanethiol + Acetaldehyde. Reaction R10936. No gene is listed for this step.

## Further reactions
* 3'-Phosphoadenylyl sulfate => Adenylyl sulfate. 3'-Phosphoadenylyl sulfate + H2O <=> Adenylyl sulfate + Orthophosphate (R00508, EC 3.1.3.7). Catalysed by 3'(2'), 5'-bisphosphate nucleotidase: CVN68_21765.
* O-Succinyl-L-homoserine + Hydrogen sulfide => Succinate + L-Homocysteine. O-Succinyl-L-homoserine + Hydrogen sulfide <=> L-Homocysteine + Succinate (R01288, EC 2.5.1.-). Catalysed by O-succinylhomoserine sulfhydrylase: CVN68_10330.
* Thiosulfate => Sulfite. Thiosulfate + Cyanide ion <=> Sulfite + Thiocyanate (R01931, EC 2.8.1.1). Catalysed by thiosulfate/3-mercaptopyruvate sulfurtransferase: sseA (CVN68_19415).
* L-Homoserine => O-Succinyl-L-homoserine. Succinyl-CoA + L-Homoserine <=> CoA + O-Succinyl-L-homoserine (R01777, EC 2.3.1.46). Catalysed by homoserine O-acetyltransferase/O-succinyltransferase: CVN68_14640.
* Alkanesulfonate => Sulfite. Alkanesulfonate + Reduced FMN + Oxygen <=> Aldehyde + FMN + Sulfite + H2O (R07210, EC 1.14.14.5). Catalysed by FMN reductase: CVN68_13875; alkanesulfonate monooxygenase: CVN68_05755, CVN68_05760.
* Methanesulfonic acid => Sulfite. Methanesulfonic acid + Reduced FMN + Oxygen <=> FMN + Sulfite + H2O + Formaldehyde (R10206, EC 1.14.14.34, 1.14.14.5). Catalysed by FMN reductase: CVN68_13875; alkanesulfonate monooxygenase: CVN68_05755, CVN68_05760.

## Other genes on the map
* CVN68_05770: sulfonate ABC transporter ATP-binding protein [K15555; EC 7.6.2.14]
* CVN68_05775: ABC transporter permease [K15554]
* CVN68_05780: ABC transporter permease [K15554]
* CVN68_05785: nitrate ABC transporter substrate-binding protein [K15553]

## Compounds on the reference map, across all species
Acetate; Succinate; 3'-Phosphoadenylyl sulfate; Adenosine 3',5'-bisphosphate; Sulfate; L-Serine; L-Methionine; Acetaldehyde; Sulfur; Sulfite; L-Cysteine; L-Homocysteine; Propanoate; Adenylyl sulfate; Taurine; L-Homoserine; Hydrogen sulfide; Thiosulfate; Methanethiol; Acrylic acid; Dimethyl sulfide; Propenoyl-CoA; O-Acetyl-L-serine; 3-Hydroxypropanoate; O-Succinyl-L-homoserine; 4-Methylthio-2-oxobutanoic acid; Trithionate; Tetrathionate; S-Methyl-L-methionine; 2-(Methylthio)ethanesulfonate; S,S-Dimethyl-beta-propiothetin; 3-(Methylthio)propanoate; Dimethyl sulfone; Dimethyl sulfoxide; Methanesulfonic acid; Alkanesulfonate; S-Sulfanylglutathione; Polysulfide; 3-(Methylthio)propanoyl-CoA; 3-(Methylthio)acryloyl-CoA; (2R)-2-Hydroxy-4-(methylsulfanyl)butanoate; (2R)-4-(Dimethylsulfaniumyl)-2-hydroxybutanoate; Protein-trisulfide; 3-Aminopropyl(dimethyl)sulfanium; 3-Dimethylsulfoniopropionaldehyde

This pathway is Sulfur metabolism - Sphingomonas psychrotolerans.
KEGG pathway sphc00920
Class: Metabolism > Energy metabolism

Sulfur is an essential element for life and the metabolism of organic sulfur compounds plays an important role in the global sulfur cycle. Sulfur occurs in various oxidation states ranging from +6 in sulfate to -2 in sulfide (H2S). Sulfate reduction can occur in both an energy consuming assimilatory pathway and an energy producing dissimilatory pathway. The assimilatory pathway, which is found in a wide range of organisms, produces reduced sulfur compounds for the biosynthesis of S-containing amino acids and does not lead to direct excretion of sulfide. In the dissimilatory pathway, which is restricted to obligatory anaerobic bacterial and archaeal lineages, sulfate (or sulfur) is the terminal electron acceptor of the respiratory chain producing large quantities of inorganic sulfide. Both pathways start from the activation of sulfate by reaction with ATP to form adenylyl sulfate (APS). In the assimilatory pathway APS is converted to 3'-phosphoadenylyl sulfate (PAPS) and then reduced to sulfite, and sulfite is further reduced to sulfide by the assimilatory sulfite reductase. In the dissimilatory pathway APS is directly reduced to sulfite, and sulfite is further reduced to sulfide by the dissimilatory sulfite reductase. The capacity for oxidation of sulfur is quite widespread among bacteria and archaea, comprising phototrophs and chemolithoautotrophs. The SOX (sulfur-oxidation) system is a well-known sulfur oxidation pathway and is found in both photosynthetic and non-photosynthetic sulfur-oxidizing bacteria. Green sulfur bacteria and purple sulfur bacteria carry out anoxygenic photosynthesis with reduced sulfur compounds such as sulfide and elemental sulfur, as well as thiosulfate (in some species with the SOX system), as the electron donor for photoautotrophic growth. In some chemolithoautotrophic sulfur oxidizers (such as Thiobacillus denitrificans), it has been suggested that dissimilatory sulfur reduction enzymes operate in the reverse direction, forming a sulfur oxidation pathway from sulfite to APS and then to sulfate.

## Modules complete in this genome
* Cysteine biosynthesis, serine => cysteine (M00021)

## Related pathways
* Glycine, serine and threonine metabolism; Cysteine and methionine metabolism; Propanoate metabolism; Methane metabolism; Other carbon fixation pathways
